LPS lipid A biosynthesis in Pedobacter petrophilus

Class: Bacterial outer membrane biogenesis. Proteins placed by automatic annotation (unreviewed entries).

Member: UDP-3-O-(3-hydroxymyristoyl)glucosamine N-acyltransferase (EC 2.3.1.191). Genes: lpxD (GJU39_15265, A0A7K0G388)
  a UDP-3-O-[(3R)-3-hydroxyacyl]-alpha-D-glucosamine + a (3R)-hydroxyacyl-[ACP] = a UDP-2-N,3-O-bis[(3R)-3-hydroxyacyl]-alpha-D-glucosamine + holo-[ACP] + H(+) [RHEA:53836]
